A KEGG organism pathway
Organism: Streptococcus milleri (Prokaryotes > Bacteria > Bacilli > Streptococcus)
Genes are placed on KEGG's reference pathway by orthology. The organism may not use every step.

Reactions
* Carbamoyl phosphate => Carbamate. ATP + Carbamate <=> ADP + Carbamoyl phosphate (R01395, EC 2.7.2.2). Catalysed by carbamate kinase: arcC (NCTC11169_00518).
* Ammonia => L-Glutamine. ATP + L-Glutamate + Ammonia <=> ADP + Orthophosphate + L-Glutamine (R00253, EC 6.3.1.2). Catalysed by glutamine synthetase: glnA (NCTC11169_00191).
* L-Glutamate <=> Ammonia. L-Glutamate + NADP+ + H2O <=> 2-Oxoglutarate + Ammonia + NADPH + H+ (R00248, EC 1.4.1.4). Catalysed by glutamate dehydrogenase (NADP+): gdhA (NCTC11169_01665).

Name of this pathway: Nitrogen metabolism - Streptococcus milleri
KEGG pathway smie00910
Class: Metabolism > Energy metabolism

The biological process of the nitrogen cycle is a complex interplay among different microorganisms catalyzing different reactions, where nitrogen is found in various oxidation states ranging from +5 in nitrate to -3 in ammonia. The core nitrogen cycle involves four reduction pathways and two oxidation pathways. Nitrogen fixation is the process of reducing atmospheric molecular nitrogen to ammonia, a biologically useful reduced form incorporated into amino acids and other vital compounds. The ability of fixing atmospheric nitrogen by the nitrogenase enzyme complex is present in restricted prokaryotes (diazotrophs). The other reduction pathways are assimilatory nitrate reduction and dissimilatory nitrate reduction both for conversion to ammonia, and denitrification. Denitrification is a respiration in which nitrate or nitrite is reduced as a terminal electron acceptor under low oxygen or anoxic conditions, producing gaseous nitrogen compounds (N2, NO and N2O) to the atmosphere. The two oxidation pathways are nitrification and anaerobic ammonium oxidation (anammox). Nitrification is the oxidation of ammonia (NH3) with oxygen into nitrite followed by the oxidation of nitrite into nitrate. The first step is performed by ammonia-oxidizing microorganisms (e.g., Nitrosomonas and Nitrosococcus) and the second step by nitrite-oxidizing microorganisms (e.g., Nitrobacter). Anammox is a biochemical process of oxidizing ammonium (NH4+) into dinitrogen gas (N2) using nitrite as an electron acceptor. It occurs in the anammoxosome, a membrane bound compartment inside the cytoplasm, of anammox bacteria (e.g., Planctomycetes).
